Glutathione redox reactions II

Organism: Glycine max
Source: Plant Reactome R-GMA-1119298

Inferred computationally, by protein orthology, from the curated rice pathway; names of forms and residue numbers follow that pathway's proteins.

Part of: Cofactor biosyntheses

Steps:

Step 1: Glutathione-disulfide reductase
Reaction: GSSG + NADPH + H+ → 2 GSH + NADP+
Location: cytosol
Catalysed by: Glutathione-disulfide reductase., glutathione-disulfide reductase (NADPH) activity (EC 1.8.1.7)
Where:
  GSSG = glutathione disulfide(2-)
  GSH = glutathionate(1-)
  Glutathione-disulfide reductase. = any of Homologues of glutathione-disulfide reductase (LOC_OS02G56850.1), Homologues of glutathione-disulfide reductase (LOC_OS03G06740.1)
  Homologues of glutathione-disulfide reductase (LOC_OS02G56850.1) = any of LOC100810846, LOC100783766
  Homologues of glutathione-disulfide reductase (LOC_OS03G06740.1) = any of GR, LOC100810005
Follows, from another pathway: glutathione peroxidase (in Glutathione redox reactions I)
Leads on, in another pathway, to: glutathione peroxidase (in Glutathione redox reactions I)

Participating genes (4): GR, LOC100783766, LOC100810005, LOC100810846